Tetrahydrofolate interconversion in Cysteiniphilum litorale

Class: One-carbon metabolism. Proteins placed by automatic annotation (unreviewed entries).

Member: glycine hydroxymethyltransferase (EC 2.1.2.1). Genes: glyA1 (GCM10010995_20080, A0A8J2Z5P7)
  (6R)-5,10-methylene-5,6,7,8-tetrahydrofolate + glycine + H2O = (6S)-5,6,7,8-tetrahydrofolate + L-serine [RHEA:15481]
Member: methylenetetrahydrofolate reductase (NADH) (EC 1.5.1.54); methylenetetrahydrofolate reductase [NAD(P)H] (EC 1.5.1.20). Genes: metF (GCM10010995_03230, A0A8J2Z2C2)
  (6S)-5-methyl-5,6,7,8-tetrahydrofolate + NAD(+) = (6R)-5,10-methylene-5,6,7,8-tetrahydrofolate + NADH + H(+) [RHEA:19821]
Member: methylenetetrahydrofolate dehydrogenase (NADP(+)) (EC 1.5.1.5); methenyltetrahydrofolate cyclohydrolase (EC 3.5.4.9). Genes: folD (GCM10010995_05440, A0A8J2Z2J1)
  (6R)-5,10-methylene-5,6,7,8-tetrahydrofolate + NADP(+) = (6R)-5,10-methenyltetrahydrofolate + NADPH [RHEA:22812]
  (6R)-5,10-methenyltetrahydrofolate + H2O = (6R)-10-formyltetrahydrofolate + H(+) [RHEA:23700]
